Protein pupylation in Streptomyces dioscori

Class: Protein modification. Proteins placed by automatic annotation (unreviewed entries).

Other members. Genes: pafA (C6Y14_29325, A0A2P8Q148)
